Organism: Dipodomys ordii. Proteins placed by automatic annotation (unreviewed entries).

Member: N-acylneuraminate cytidylyltransferase (EC 2.7.7.43). Genes: Cmas (A0A1S3FVC3)
  an N-acylneuraminate + CTP = a CMP-N-acyl-beta-neuraminate + diphosphate [RHEA:11344]
Member: CMP-N-acetylneuraminate monooxygenase (EC 1.14.18.2). Genes: LOC105999993 (A0A1S3GP86)
  CMP-N-acetyl-beta-neuraminate + 2 Fe(II)-[cytochrome b5] + O2 + 2 H(+) = CMP-N-glycoloyl-beta-neuraminate + 2 Fe(III)-[cytochrome b5] + H2O [RHEA:16145]

Pathway: N-acetylneuraminate metabolism (amino-sugar metabolism) in Dipodomys ordii.
